Organism: Terribacillus aidingensis. Proteins placed by automatic annotation (unreviewed entries).

Sub-pathway: acetyl-CoA from acetate
Step 1 of 2: acetate kinase (EC 2.7.2.1). Genes: ackA (SAMN05421503_3450, A0A285P8L2)
  acetate + ATP = acetyl phosphate + ADP [RHEA:11352]

Pathway: acetyl-CoA biosynthesis (metabolic intermediate biosynthesis) in Terribacillus aidingensis.
